Bile acid biosynthesis in Physeter macrocephalus

Class: Lipid metabolism. Proteins placed by automatic annotation (unreviewed entries).

Member: cholesterol 7alpha-monooxygenase (EC 1.14.14.23). Genes: CYP7A1 (A0A2Y9F2V5)
  cholesterol + reduced [NADPH--hemoprotein reductase] + O2 = 7alpha-hydroxycholesterol + oxidized [NADPH--hemoprotein reductase] + H2O + H(+) [RHEA:21812]
